A KEGG organism pathway
Organism: Lichenihabitans sp. PAMC28606 (Prokaryotes > Bacteria > Alphaproteobacteria > Lichenihabitans)
The steps and any description are KEGG's general ones. This genome's genes are matched to them by orthology.

Reactions:
* UDP-glucose <=> UDP-glucuronate. UDP-glucose + H2O + 2 NAD+ <=> UDP-glucuronate + 2 NADH + 2 H+ (R00286, EC 1.1.1.22). Catalysed by UDPglucose 6-dehydrogenase: LGH83_14665, LGH83_05885.
* Xylitol <=> D-Xylulose. Xylitol + NAD+ <=> D-Xylulose + NADH + H+ (R01896, EC 1.1.1.9). Catalysed by D-xylulose reductase: LGH83_06805, LGH83_08900.
* D-Xylulose <=> D-Xylulose 5-phosphate. ATP + D-Xylulose <=> ADP + D-Xylulose 5-phosphate (R01639, EC 2.7.1.17). Catalysed by xylulokinase: LGH83_09745, xylB (LGH83_10985), xylB (LGH83_16445).
* D-Glucose 1-phosphate => UDP-glucose. UTP + D-Glucose 1-phosphate <=> Diphosphate + UDP-glucose (R00289, EC 2.7.7.9). Catalysed by UTP--glucose-1-phosphate uridylyltransferase: galU (LGH83_18925).
* D-Fructuronate <=> D-Mannonate. D-Mannonate + NAD+ <=> D-Fructuronate + NADH + H+ (R02454, EC 1.1.1.57). Catalysed by fructuronate reductase: LGH83_11430.
* 3-Dehydro-L-gulonate => 3-Dehydro-L-gulonate 6-phosphate. 3-Dehydro-L-gulonate + ATP <=> 3-Dehydro-L-gulonate 6-phosphate + ADP (R07127, EC 2.7.1.53). Catalysed by L-xylulokinase: LGH83_16760.
* L-Xylulose <=> L-Xylulose 5-phosphate. ATP + L-Xylulose <=> ADP + L-Xylulose 5-phosphate (R01901, EC 2.7.1.53). Catalysed by L-xylulokinase: LGH83_16760.
* L-Xylulose <=> L-Lyxose (R01906, EC 5.3.1.-). Catalysed by L-rhamnose isomerase / sugar isomerase: rhaI (LGH83_15045).
* D-Xylose => D-Xylonolactone. D-Xylose + NAD+ <=> D-Xylonolactone + NADH + H+ (R01429, EC 1.1.1.175). Catalysed by D-xylose 1-dehydrogenase: LGH83_11410.
* D-Xylonate <=> 2-Dehydro-3-deoxy-D-xylonate. D-Xylonate <=> 2-Dehydro-3-deoxy-D-xylonate + H2O (R02429, EC 4.2.1.82). Catalysed by xylonate dehydratase: LGH83_17630.
* 2,5-Dioxopentanoate => 2-Oxoglutarate. 2,5-Dioxopentanoate + NADP+ + H2O <=> 2-Oxoglutarate + NADPH + H+ (R00264, EC 1.2.1.26). Catalysed by 2,5-dioxopentanoate dehydrogenase: LGH83_06420.
* D-Xylose <=> D-Xylulose (R01432, EC 5.3.1.5). Catalysed by xylose isomerase: xylA (LGH83_14195).
* D-Xylulose <=> D-Lyxose (R01898, EC 5.3.1.15). Catalysed by D-lyxose ketol-isomerase: LGH83_16440.
* D-Ribulose 5-phosphate <=> D-Xylulose 5-phosphate (R01529, EC 5.1.3.1). Catalysed by ribulose-phosphate 3-epimerase: LGH83_14775, rpe (LGH83_06010).
* D-Ribulose <=> D-Ribulose 5-phosphate. ATP + D-Ribulose <=> ADP + D-Ribulose 5-phosphate (R01526, EC 2.7.1.47). Catalysed by D-ribulokinase: LGH83_10270.
* D-Ribulose 1-phosphate <=> Glycerone phosphate + Glycolaldehyde (R12696, EC 4.1.2.17). Catalysed by L-fuculose-phosphate aldolase: LGH83_13635.
* Ribitol <=> D-Ribulose. Ribitol + NAD+ <=> D-Ribulose + NADH + H+ (R01895, EC 1.1.1.56). Catalysed by ribitol 2-dehydrogenase: LGH83_08785, LGH83_11930.

This pathway is Pentose and glucuronate interconversions - Lichenihabitans sp. PAMC28606.
KEGG pathway liz00040
Class: Metabolism > Carbohydrate metabolism
